# Cell wall organisation > cutin and suberin > biosynthesis regulation > regulatory protein (CFL)

Organism: Elaeis guineensis
Source: MapMan bin assignment (PLAZA 5.0)

Genes assigned to this bin (2):
- p5.00_sc00057_p0048
- p5.00_sc05860_p0001

Identifier: 21.9.3.2
Parent bin: Cell wall organisation > cutin and suberin > biosynthesis regulation
